Biotin metabolism in Capnocytophaga bilenii
Subsystem of 2819369.3 (emmamglass/ProbioticsAndWomensHealth), a genome-scale metabolic model of Capnocytophaga bilenii. It holds 6 reactions and 5 genes.
The model file names no subsystems; reactions are grouped by the subsystem or pathway that their identifiers have in BiGG, VMH, KEGG or MetaCyc, so a group may be only a fragment of its pathway.
Gene identifiers with a prefix, such as clk:CGC53_01105, appear to be sequence matches in KEGG and can belong to other species.

1. Biotin:CoA ligase (AMP-forming) (rxn00792_c), EC 6.2.1.11, 6.3.4.10, 6.3.4.11
   BIOT + ATP => Biotinyl-5-AMP + PPi  (cytosol)
   Genes: clk:CGC53_01105

2. Biotinyl-5'-AMP:apo-[carboxylase] ligase (AMP-forming) (rxn06864_c), EC 6.3.4.10, 6.3.4.11, 6.3.4.15
   Apo-[carboxylase] + Biotinyl-5-AMP <=> Holo-[carboxylase] + AMP + 2 H+  (cytosol)
   Genes: clk:CGC53_01105

3. S-Adenosyl-L-Methionine:Malonyl-Coa O-Methyltransferase (rxn16385_c), EC 2.1.1.197
   S-Adenosyl-L-methionine + Malonyl-CoA <=> Malonyl-CoA methyl ester + S-Adenosyl-homocysteine  (cytosol)
   Genes: vsp:VS_2038

4. 6-Carboxyhexanoyl-Coa:L-Alanine C-Carboxyhexanoyltransferase (Decarboxylating) (rxn02297_c), EC 2.3.1.47
   Pimeloyl-CoA + L-Alanine + H+ <=> 8-Amino-7-oxononanoate + CoA + CO2  (cytosol)
   Genes: capf:FOC45_08585

5. 7,8-diaminonanoate transaminase (rxn27779_c), EC 2.6.1.62
   S-Adenosyl-L-methionine + 8-Amino-7-oxononanoate <=> S-Adenosyl-4-methylthio-2-oxobutanoate + 7-8-Diaminononanoate  (cytosol)
   Genes: col:AM608_03300

6. 7,8-Diaminononanoate:carbon-dioxide cyclo-ligase (rxn27785_c), EC 6.3.3.3
   7-8-Diaminononanoate + ATP + CO2 => Dethiobiotin + ADP + Phosphate + 3 H+  (cytosol)
   Genes: clk:CGC53_02235

Genes: clk:CGC53_01105, clk:CGC53_02235, vsp:VS_2038, capf:FOC45_08585, col:AM608_03300